# Arginine biosynthesis - Secondary endosymbiont of Ctenarytaina eucalypti
KEGG pathway sect00220
Organism: Secondary endosymbiont of Ctenarytaina eucalypti (Prokaryotes > Bacteria > Enterobacteria > unclassified aphid symbionts)
Derived from the reference map by orthology, which does not show that the pathway is active here.
Class: Metabolism > Amino acid metabolism

## Ornithine-ammonia cycle (module M00978, partly present)
1) Ammonia => L-Glutamine. Reaction R00253. No gene is listed for this step.
2) L-Glutamine => Carbamoyl phosphate. 2 ATP + L-Glutamine + HCO3- + H2O <=> 2 ADP + Orthophosphate + L-Glutamate + Carbamoyl phosphate (R00575, EC 6.3.5.5). Catalysed by carbamoyl-phosphate synthase large subunit: A359_05550; carbamoyl-phosphate synthase small subunit: A359_05560.
3) Carbamoyl phosphate => L-Citrulline. Carbamoyl phosphate + L-Ornithine <=> Orthophosphate + L-Citrulline (R01398, EC 2.1.3.3). Catalysed by ornithine carbamoyltransferase: A359_07360.
4) L-Citrulline => N-(L-Arginino)succinate. Reaction R01954. No gene is listed for this step.
5) N-(L-Arginino)succinate => L-Arginine. N-(L-Arginino)succinate <=> Fumarate + L-Arginine (R01086, EC 4.3.2.1). Catalysed by argininosuccinate lyase: A359_00600.
6) L-Arginine => CO2 + Ammonia. Reaction R13308. No gene is listed for this step.

## Further reactions
  N-Acetyl-L-citrulline => L-Citrulline. N-Acetyl-L-citrulline + H2O <=> Acetate + L-Citrulline (R09107, EC 3.5.1.16). Catalysed by acetylornithine deacetylase: A359_00590.
  N-Acetylornithine => L-Ornithine. N-Acetylornithine + H2O <=> Acetate + L-Ornithine (R00669, EC 3.5.1.16). Catalysed by acetylornithine deacetylase: A359_00590.
  L-Glutamine => Ammonia. L-Glutamine + H2O <=> L-Glutamate + Ammonia (R00256, EC 6.3.5.5). Catalysed by carbamoyl-phosphate synthase large subunit: A359_05550; carbamoyl-phosphate synthase small subunit: A359_05560.
